Pathway: O-Antigen nucleotide sugar biosynthesis - Brumicola nitratireducens
KEGG pathway gni00541
Organism: Brumicola nitratireducens (Prokaryotes > Bacteria > other Gammaproteobacteria > Brumicola)
The steps and any description are KEGG's general ones. This genome's genes are matched to them by orthology.
Class: Metabolism > Glycan biosynthesis and metabolism

[CMP-KDO biosynthesis, ribulose-5P => CMP-KDO (module M00063, complete in this genome)]
1) D-Ribulose 5-phosphate <=> D-Arabinose 5-phosphate. D-Arabinose 5-phosphate <=> D-Ribulose 5-phosphate (R01530, EC 5.3.1.13). Catalysed by arabinose-5-phosphate isomerase: GNIT_0891.
2) D-Arabinose 5-phosphate => 3-Deoxy-D-manno-octulosonate 8-phosphate. 3-Deoxy-D-manno-octulosonate 8-phosphate + Orthophosphate <=> Phosphoenolpyruvate + D-Arabinose 5-phosphate + H2O (R03254, EC 2.5.1.55). Catalysed by 2-dehydro-3-deoxyphosphooctonate aldolase (KDO 8-P synthase): kdsA (GNIT_2138).
3) 3-Deoxy-D-manno-octulosonate 8-phosphate => 3-Deoxy-D-manno-octulosonate. 3-Deoxy-D-manno-octulosonate 8-phosphate + H2O <=> 3-Deoxy-D-manno-octulosonate + Orthophosphate (R03350, EC 3.1.3.45). Catalysed by 3-deoxy-D-manno-octulosonate 8-phosphate phosphatase (KDO 8-P phosphatase): kdsC (GNIT_0890).
4) 3-Deoxy-D-manno-octulosonate => CMP-3-deoxy-D-manno-octulosonate. CTP + 3-Deoxy-D-manno-octulosonate <=> Diphosphate + CMP-3-deoxy-D-manno-octulosonate (R03351, EC 2.7.7.38). Catalysed by 3-deoxy-manno-octulosonate cytidylyltransferase (CMP-KDO synthetase): kdsB (GNIT_2049).

[dTDP-L-Rha biosynthesis, Glc-1P => dTDP-L-Rha (module M00793, complete in this genome)]
1) D-Glucose 1-phosphate => dTDP-glucose. dTTP + D-Glucose 1-phosphate <=> Diphosphate + dTDP-glucose (R02328, EC 2.7.7.24). Catalysed by glucose-1-phosphate thymidylyltransferase: rfbA (GNIT_2538), rfbA (GNIT_3093).
2) dTDP-glucose => dTDP-4-oxo-6-deoxy-D-glucose. dTDP-glucose <=> dTDP-4-oxo-6-deoxy-D-glucose + H2O (R06513, EC 4.2.1.46). Catalysed by dTDP-glucose 4,6-dehydratase: rfbB (GNIT_2535), rfbB (GNIT_3090).
3) dTDP-4-oxo-6-deoxy-D-glucose <=> dTDP-4-dehydro-beta-L-rhamnose (R06514, EC 5.1.3.13). Catalysed by dTDP-4-dehydrorhamnose 3,5-epimerase: rfbC (GNIT_2537), rfbC (GNIT_3092).
4) dTDP-4-dehydro-beta-L-rhamnose => dTDP-L-rhamnose. dTDP-L-rhamnose + NADP+ <=> dTDP-4-dehydro-beta-L-rhamnose + NADPH + H+ (R02777, EC 1.1.1.133). Catalysed by dTDP-4-dehydrorhamnose reductase: rfbD (GNIT_2536), rfbD (GNIT_3091).

[UDP-QuiNAc biosynthesis, UDP-GlcNAc => UDP-QuiNAc (module M01009, complete in this genome)]
1) UDP-N-acetyl-alpha-D-glucosamine => UDP-2-acetamido-4-dehydro-2,6-dideoxyglucose. UDP-N-acetyl-alpha-D-glucosamine <=> UDP-2-acetamido-4-dehydro-2,6-dideoxyglucose + H2O (R10266, EC 4.2.1.135). Catalysed by UDP-N-acetylglucosamine 4,6-dehydratase: GNIT_2482.
2) UDP-2-acetamido-4-dehydro-2,6-dideoxyglucose => UDP-2-acetamido-2,6-dideoxy-alpha-D-glucose. UDP-2-acetamido-4-dehydro-2,6-dideoxyglucose + NADPH + H+ <=> UDP-2-acetamido-2,6-dideoxy-alpha-D-glucose + NADP+ (R12556, EC 1.1.1.426). Catalysed by UDP-N-acetyl-alpha-D-quinovosamine dehydrogenase: GNIT_2484. Alternatively: UDP-2-acetamido-4-dehydro-2,6-dideoxyglucose + NADH + H+ <=> UDP-2-acetamido-2,6-dideoxy-alpha-D-glucose + NAD+ (R12760, EC 1.1.1.426). Catalysed by UDP-N-acetyl-alpha-D-quinovosamine dehydrogenase: GNIT_2484.

[UDP-ManNAcA biosynthesis, UDP-GlcNAc => UDP-ManNAcA (module M01014, complete in this genome)]
1) UDP-N-acetyl-alpha-D-glucosamine <=> UDP-N-acetyl-D-mannosamine (R00420, EC 5.1.3.14). Catalysed by UDP-N-acetylglucosamine 2-epimerase (non-hydrolysing): wecB (GNIT_2503).
2) UDP-N-acetyl-D-mannosamine => UDP-N-acetyl-D-mannosaminouronate. UDP-N-acetyl-D-mannosamine + 2 NAD+ + H2O <=> UDP-N-acetyl-D-mannosaminouronate + 2 NADH + 2 H+ (R03317, EC 1.1.1.336). Catalysed by UDP-N-acetyl-D-mannosaminuronic acid dehydrogenase: wecC (GNIT_2502).

[ADP-LDmanHep biosynthesis, sedoheptulose-7P => ADP-LDmanHep (module M00064, partly present)]
1) Sedoheptulose 7-phosphate <=> D-glycero-beta-D-manno-Heptose 7-phosphate (R05645, EC 5.3.1.28). Catalysed by D-sedoheptulose 7-phosphate isomerase: GNIT_0737, GNIT_2379.
2) D-glycero-beta-D-manno-Heptose 7-phosphate => D-glycero-beta-D-manno-Heptose 1,7-bisphosphate. ATP + D-glycero-beta-D-manno-Heptose 7-phosphate <=> ADP + D-glycero-beta-D-manno-Heptose 1,7-bisphosphate (R05646, EC 2.7.1.167). Catalysed by D-beta-D-heptose 7-phosphate kinase / D-beta-D-heptose 1-phosphate adenosyltransferase: gmhC (GNIT_2573).
3) D-glycero-beta-D-manno-Heptose 1,7-bisphosphate => D-glycero-beta-D-manno-Heptose 1-phosphate. D-glycero-beta-D-manno-Heptose 1,7-bisphosphate + H2O <=> D-glycero-beta-D-manno-Heptose 1-phosphate + Orthophosphate (R05647, EC 3.1.3.82). Catalysed by D-glycero-D-manno-heptose 1,7-bisphosphate phosphatase: gmhB (GNIT_1994).
4) D-glycero-beta-D-manno-Heptose 1-phosphate => ADP-D-glycero-beta-D-manno-heptose. ATP + D-glycero-beta-D-manno-Heptose 1-phosphate <=> Diphosphate + ADP-D-glycero-beta-D-manno-heptose (R05644, EC 2.7.7.70). Catalysed by D-beta-D-heptose 7-phosphate kinase / D-beta-D-heptose 1-phosphate adenosyltransferase: gmhC.
5) ADP-D-glycero-beta-D-manno-heptose => ADP-L-glycero-beta-D-manno-heptose. Reaction R05176. No gene is listed for this step.

[GDP-DDmanHep biosynthesis, sedoheptulose-7P => GDP-DDmanHep (module M01028, partly present)]
1) Sedoheptulose 7-phosphate <=> D-glycero-alpha-D-manno-Heptose 7-phosphate (R09769, EC 5.3.1.28). Catalysed by D-sedoheptulose 7-phosphate isomerase: GNIT_0737, GNIT_2379.
2) D-glycero-alpha-D-manno-Heptose 7-phosphate => D-glycero-alpha-D-manno-Heptose 1,7-bisphosphate. Reaction R09770. No gene is listed for this step.
3) D-glycero-alpha-D-manno-Heptose 1,7-bisphosphate => D-glycero-alpha-D-manno-Heptose 1-phosphate. D-glycero-alpha-D-manno-Heptose 1,7-bisphosphate + H2O <=> D-glycero-alpha-D-manno-Heptose 1-phosphate + Orthophosphate (R09771, EC 3.1.3.83). Catalysed by D-glycero-D-manno-heptose 1,7-bisphosphate phosphatase: gmhB.
4) D-glycero-alpha-D-manno-Heptose 1-phosphate => GDP-D-glycero-alpha-D-manno-heptose. Reaction R09772. No gene is listed for this step.

[UDP-GalNAcA biosynthesis, UDP-GlcNAc => UDP-GalNAcA (module M01036, partly present)]
1) UDP-N-acetyl-alpha-D-glucosamine => UDP-N-acetyl-2-amino-2-deoxy-D-glucuronate. UDP-N-acetyl-alpha-D-glucosamine + 2 NAD+ + H2O <=> UDP-N-acetyl-2-amino-2-deoxy-D-glucuronate + 2 NADH + 2 H+ (R00421, EC 1.1.1.136). Catalysed by UDP-N-acetyl-D-glucosamine/UDP-N-acetyl-D-galactosamine dehydrogenase: wbpO (GNIT_0757).
2) UDP-N-acetyl-2-amino-2-deoxy-D-glucuronate <=> UDP-N-acetyl-D-galactosaminuronic acid. Reaction R08706. No gene is listed for this step.
3) From the substrate of step 1: UDP-N-acetyl-alpha-D-glucosamine => UDP-N-acetyl-D-galactosamine. Reaction R00418. No gene is listed for this step.
4) UDP-N-acetyl-D-galactosamine => UDP-N-acetyl-D-galactosaminuronic acid. UDP-N-acetyl-D-galactosamine + 2 NAD+ + H2O <=> UDP-N-acetyl-D-galactosaminuronic acid + 2 NADH + 2 H+ (R06894, EC 1.1.1.-). Catalysed by UDP-N-acetyl-D-glucosamine/UDP-N-acetyl-D-galactosamine dehydrogenase: wbpO.

[Further reactions]
UDP-N-acetyl-alpha-D-glucosamine => UDP-2-acetamido-2,6-dideoxy-beta-L-arabino-hexos-4-ulose. UDP-N-acetyl-alpha-D-glucosamine <=> UDP-2-acetamido-2,6-dideoxy-beta-L-arabino-hexos-4-ulose + H2O (R09697, EC 4.2.1.115). Catalysed by UDP-N-acetylglucosamine 4,6-dehydratase: GNIT_2393.
UDP-glucose => UDP-glucuronate. UDP-glucose + H2O + 2 NAD+ <=> UDP-glucuronate + 2 NADH + 2 H+ (R00286, EC 1.1.1.22). Catalysed by UDPglucose 6-dehydrogenase: ugd (GNIT_2481).
Pseudaminic acid => CMP-pseudaminic acid. Pseudaminic acid + CTP <=> CMP-pseudaminic acid + Diphosphate (R09843, EC 2.7.7.81). Catalysed by pseudaminic acid cytidylyltransferase: neuA (GNIT_2391).
D-Mannose 1-phosphate <=> GDP-mannose. GTP + D-Mannose 1-phosphate <=> Diphosphate + GDP-mannose (R00885, EC 2.7.7.13). Catalysed by mannose-1-phosphate guanylyltransferase: manC (GNIT_2037).
D-Glucose 1-phosphate <=> UDP-glucose. UTP + D-Glucose 1-phosphate <=> Diphosphate + UDP-glucose (R00289, EC 2.7.7.9). Catalysed by UTP--glucose-1-phosphate uridylyltransferase: GNIT_2480.
N-Acetyl-alpha-D-glucosamine 1-phosphate => UDP-N-acetyl-alpha-D-glucosamine. UTP + N-Acetyl-alpha-D-glucosamine 1-phosphate <=> Diphosphate + UDP-N-acetyl-alpha-D-glucosamine (R00416, EC 2.7.7.23). Catalysed by bifunctional UDP-N-acetylglucosamine pyrophosphorylase / glucosamine-1-phosphate N-acetyltransferase: glmU (GNIT_3337).

[Modules complete in this genome]
CMP-KDO biosynthesis, ribulose-5P => CMP-KDO (M00063)
dTDP-L-Rha biosynthesis, Glc-1P => dTDP-L-Rha (M00793)
UDP-QuiNAc biosynthesis, UDP-GlcNAc => UDP-QuiNAc (M01009)
UDP-ManNAcA biosynthesis, UDP-GlcNAc => UDP-ManNAcA (M01014)
